poly-hydroxy fatty acids biosynthesis

Organism: Zea mays CML69
Source: MaizeGDB_E2P2_CML69 E2P2 pathway table (computationally predicted pathway/genome database)

Identifier: PWY-6710
Synonyms: free fatty acid epoxidation via a P450
Pathway class: Hydroxylated Fatty Acid Biosynthesis
Linked pathways: 9,10-epoxystearate -> cutin biosynthesis
Evidence in the reference record: experimental
References: PMID 19120447

Summary (from the reference record of this pathway):
An Arabidopsis cytochrome P450, CYP77A4, was shown to catalyze expoxidation of free fatty acids, the first one of its kind characterized in plants [PMID 19120447]. The epoxides can be further metabolized by epoxide hydrolases and fatty acid hydroxylases to diols and poly-hydroxy fatty acids. Some of the derived metabolites are cutin monomers, i.e. 18-hydroxy-9,10-epoxystearate (see cutin biosynthesis), some others have antifungal properties possibly involved in plant defense, i.e. 12,13,17-trihydroxyoctadeca-9-enoate.

Reactions in order:
1. α-linolenate + NADPH + dioxygen + H+ => (9Z,12Z)-15,16-epoxyoctadeca-9,12-dienoate + NADP+ + H2O (EC 1.14.13; RXN-12139)
   no enzyme is linked to this step in the database
2. (9Z,12Z)-15,16-epoxyoctadeca-9,12-dienoate + H2O => (9Z,12Z)-15,16-dihydroxyoctadeca-9,12-dienoate (EC 3.3.2.10; RXN-12140)
   no enzyme is linked to this step in the database
3. α-linolenate + dioxygen + NADPH + H+ => (12Z,15Z)-9,10-epoxyoctadeca-12,15-dienoate + NADP+ + H2O (EC 1.14.13; RXN-12137)
   no enzyme is linked to this step in the database
4. (12Z,15Z)-9,10-epoxyoctadeca-12,15-dienoate + H2O => (12Z,15Z)-9,10-dihydroxyoctadeca-12,15-dienoate (EC 3.3.2.10; RXN-12141)
   no enzyme is linked to this step in the database
5. α-linolenate + dioxygen + NADPH + H+ => (9Z,15Z)-12,13-epoxy-octadeca-9,15-dienoate + NADP+ + H2O (EC 1.14.13; RXN-12138)
   no enzyme is linked to this step in the database
6. (9Z,15Z)-12,13-epoxy-octadeca-9,15-dienoate + H2O => (9Z,15Z)-12,13-dihydroxyoctadeca-9,15-dienoate (EC 3.3.2.10; RXN-12142)
   no enzyme is linked to this step in the database
7. a [glycerolipid]-linoleate + 2 ferrocytochrome b5 + dioxygen + 2 H+ => a [glycerolipid]-vernolate + 2 ferricytochrome b5 + H2O (EC 1.14.18; RXN-9703)
   no enzyme is linked to this step in the database
8. vernolate + NADPH + dioxygen + H+ => 9,10-12,13-diepoxyoctadecanoate + NADP+ + H2O (EC 1.14.13; RXN-12136)
   no enzyme is linked to this step in the database
9. vernolate + H2O => (9Z)-12,13-dihydroxyoctadeca-9-enoate (EC 3.3.2.10; RXN-12134)
   enzyme: soluble epoxide hydrolase, encoded by Zm00020ab033370, Zm00020ab033390, Zm00020ab045340, Zm00020ab064090, Zm00020ab128560, Zm00020ab160130, Zm00020ab160670, Zm00020ab190710, Zm00020ab214260, Zm00020ab223720, Zm00020ab288590, Zm00020ab402590, Zm00020ab415090
10. (9Z)-12,13-dihydroxyoctadeca-9-enoate + dioxygen + NADPH + H+ => (9Z)-12,13,17-trihydroxyoctadeca-9-enoate + NADP+ + H2O (EC 1.14.13; RXN-12135)
   no enzyme is linked to this step in the database
11. oleate + NADPH + dioxygen + H+ => 9,10-epoxystearate + NADP+ + H2O (EC 1.14.13; RXN-12143)
   no enzyme is linked to this step in the database

Genes (13): Zm00020ab033370, Zm00020ab033390, Zm00020ab045340, Zm00020ab064090, Zm00020ab128560, Zm00020ab160130, Zm00020ab160670, Zm00020ab190710, Zm00020ab214260, Zm00020ab223720, Zm00020ab288590, Zm00020ab402590, Zm00020ab415090
